Organism: Sporosarcina globispora. Proteins placed by automatic annotation (unreviewed entries).

Sub-pathway: FMN from riboflavin (ATP route)
Step 1 of 1: riboflavin kinase (EC 2.7.1.26); FAD synthase (EC 2.7.7.2). Genes: AF332_21115 (A0A0M0GH05)
  riboflavin + ATP = FMN + ADP + H(+) [RHEA:14357]
  FMN + ATP + H(+) = FAD + diphosphate [RHEA:17237]

Pathway: FMN biosynthesis (cofactor biosynthesis) in Sporosarcina globispora.
